Malonyl-CoA biosynthesis in Dorea phocaeensis

Class: Lipid metabolism. Proteins placed by automatic annotation (unreviewed entries).

Sub-pathway: malonyl-CoA from acetyl-CoA
Step 1 of 1: biotin carboxylase (EC 6.3.4.14). Genes: G5A66_00495 (A0A850HAC0), accC (G5A66_04955, A0A850HHQ3)
  N(6)-biotinyl-L-lysyl-[protein] + hydrogencarbonate + ATP = N(6)-carboxybiotinyl-L-lysyl-[protein] + ADP + phosphate + H(+) [RHEA:13501]
Step 1 of 1: acetyl-CoA carboxytransferase (EC 2.1.3.15). Genes: accA (G5A66_00490, A0A850HDK7)
  N(6)-carboxybiotinyl-L-lysyl-[protein] + acetyl-CoA = N(6)-biotinyl-L-lysyl-[protein] + malonyl-CoA [RHEA:54728]
